Pathway: Glycosylphosphatidylinositol (GPI)-anchor biosynthesis - Lytechinus pictus (painted urchin)
KEGG pathway lpic00563
Organism: Lytechinus pictus (painted urchin) (Eukaryotes > Animals > other Deuterostomes > Echinoderms)
The steps and any description are KEGG's general ones. This genome's genes are matched to them by orthology.
Class: Metabolism > Glycan biosynthesis and metabolism

Cell surface proteins can be attached to the cell membrane via the glycolipid structure called glycosylphosphatidylinositol (GPI) anchor. Hundreds of GPI-anchored proteins have been identified in many eukaryotes ranging from protozoa and fungi to mammals. All protein-linked GPI anchors share a common core structure, characterized by the substructure Man (a1-4) GlcN (a1-6) myo-inositol-1P-lipid. Biosynthesis of GPI anchors proceeds in three stages: (i) preassembly of a GPI precursor in the ER membrane, (ii) attachment of the GPI to the C-terminus of a newly synthesized protein in the lumen of the ER, and (iii) lipid remodeling and/or carbohydrate side-chain modifications in the ER and the Golgi. Defects of GPI anchor biosynthesis gene result in a genetic disorder, paroxysmal nocturnal hemoglobinuria.

GPI-anchor remodeling (module M00983, complete in this genome)
Step 1: C22970 => C22971. C22970 + H2O <=> C22971 + Hexadecanoic acid (R13398, EC 3.-.-.-). Catalysed by GPI inositol-deacylase: 129270525.
Step 2: C22971 => C22963. C22971 + H2O <=> C22963 + Ethanolamine phosphate (R13399, EC 3.1.-.-). Catalysed by ethanolamine phosphate phosphodiesterase: 129270609, 129270683.
Step 3: C22963 => C22964. C22963 + H2O <=> C22964 + Unsaturated fatty acid (R13394, EC 3.1.1.-). Catalysed by post-GPI attachment to proteins factor 3: 129273981, 129275008.
Step 4: C22964 => C22965. C22964 + Stearoyl-CoA <=> C22965 + CoA (R13396, EC 2.3.1.-). Catalysed by post-GPI attachment to proteins factor 2: 129261015, 129261285.

GPI-anchor biosynthesis, core oligosaccharide (module M00065, partly present)
Step 1: 1-Phosphatidyl-D-myo-inositol => (GlcNAc)1 (Ino-P)1. UDP-N-acetyl-D-glucosamine + 1-Phosphatidyl-D-myo-inositol <=> UDP + G00143 (R05916, EC 2.4.1.198). Catalysed by phosphatidylinositol N-acetylglucosaminyltransferase subunit A: 129257062; phosphatidylinositol N-acetylglucosaminyltransferase subunit C: 129277743, 129278328; phosphatidylinositol N-acetylglucosaminyltransferase subunit Q: 129269088; phosphatidylinositol N-acetylglucosaminyltransferase subunit P: 129275605, 129276381.
Step 2: (GlcNAc)1 (Ino-P)1 => (GlcN)1 (Ino-P)1. G00143 + H2O <=> G00144 + Acetate (R05917, EC 3.5.1.89). Catalysed by N-acetylglucosaminylphosphatidylinositol deacetylase: 129254904.
Step 3: (GlcN)1 (Ino-P)1 => (GlcN)1 (Ino(acyl)-P)1. G00144 + Palmitoyl-CoA <=> G00145 + CoA (R05918, EC 2.3.-.-). Catalysed by glucosaminylphosphatidylinositol acyltransferase: 129271018.
Step 4: (GlcN)1 (Ino(acyl)-P)1 => (GlcN)1 (Ino(acyl)-P)1 (Man)1. Dolichyl phosphate D-mannose + G00145 <=> Dolichyl phosphate + G00146 (R05919, EC 2.4.1.-). Catalysed by GPI mannosyltransferase 1 subunit M: 129270359; GPI mannosyltransferase 1 subunit X: 129269663.
Step 5: (GlcN)1 (Ino(acyl)-P)1 (Man)1 <=> (GlcN)1 (Ino(acyl)-P)1 (Man)2. G00146 + Dolichyl phosphate D-mannose <=> G13128 + Dolichyl phosphate (R12350, EC 2.4.1.-). Catalysed by GPI mannosyltransferase 2: 129262783.
Step 6: (GlcN)1 (Ino(acyl)-P)1 (Man)2 <=> (GlcN)1 (Ino(acyl)-P)1 (Man)2 (EtN)1 (P)1. G13128 + Phosphatidylethanolamine <=> G00148 + 1,2-Diacyl-sn-glycerol (R12351, EC 2.7.-.-). Catalysed by GPI ethanolamine phosphate transferase 1: 129254261, 129254266.
Step 7: (GlcN)1 (Ino(acyl)-P)1 (Man)2 (EtN)1 (P)1 => (GlcN)1 (Ino(acyl)-P)1 (Man)3 (EtN)1 (P)1. Dolichyl phosphate D-mannose + G00148 <=> Dolichyl phosphate + G00149 (R05922, EC 2.4.1.-). Catalysed by GPI mannosyltransferase 3: 129260371, 129261634.
Step 8: (GlcN)1 (Ino(acyl)-P)1 (Man)3 (EtN)1 (P)1 => (GlcN)1 (Ino(acyl)-P)1 (Man)3 (EtN)2 (P)2. Phosphatidylethanolamine + G00149 <=> 1,2-Diacyl-sn-glycerol + G13044 (R08107, EC 2.7.-.-). Catalysed by GPI ethanolamine phosphate transferase 2/3 subunit F: 129264844; GPI ethanolamine phosphate transferase 3 subunit O: 129254044.
Step 9: (GlcN)1 (Ino(acyl)-P)1 (Man)3 (EtN)2 (P)2 => (GlcN)1 (Ino(acyl)-P)1 (Man)3 (EtN)3 (P)3. Phosphatidylethanolamine + G13044 <=> 1,2-Diacyl-sn-glycerol + G13152 (R12702, EC 2.7.-.-). Catalysed by GPI ethanolamine phosphate transferase 2/3 subunit F: 129264844; ethanolamine phosphate transferase 2 subunit G: 129271089.

Further reactions
- (GlcN)1 (Ino-P)1 => 6-(alpha-D-glucosaminyl)-1D-myo-inositol. G00144 + H2O <=> 6-(alpha-D-glucosaminyl)-1D-myo-inositol + Phosphatidate (R06623, EC 3.1.4.50). Catalysed by glycosylphosphatidylinositol phospholipase D: 129254944.
- Dolichyl phosphate D-mannose + (GlcN)1 (Ino(acyl)-P)1 (Man)3 (EtN)1 (P)1 => (GlcN)1 (Ino(acyl)-P)1 (Man)4 (EtN)1 (P)1. Dolichyl phosphate D-mannose + G00149 <=> Dolichyl phosphate + G00140 (R07129, EC 2.4.1.-). Catalysed by GPI mannosyltransferase 4: 129278490, 129279412.
- (GlcN)1 (Ino(acyl)-P)1 (Man)4 (EtN)1 (P)1 + Phosphatidylethanolamine => (GlcN)1 (Ino(acyl)-P)1 (Man)4 (EtN)2 (P)2. Phosphatidylethanolamine + G00140 <=> 1,2-Diacyl-sn-glycerol + G00141 (R05923, EC 2.7.-.-). Catalysed by GPI ethanolamine phosphate transferase 2/3 subunit F: 129264844; GPI ethanolamine phosphate transferase 3 subunit O: 129254044.
- (GlcN)1 (Ino(acyl)-P)1 (Man)4 (EtN)2 (P)2 + Phosphatidylethanolamine => (GlcN)1 (Ino(acyl)-P)1 (Man)4 (EtN)3 (P)3. Phosphatidylethanolamine + G00141 <=> 1,2-Diacyl-sn-glycerol + G00151 (R05924, EC 2.7.-.-). Catalysed by GPI ethanolamine phosphate transferase 2/3 subunit F: 129264844; ethanolamine phosphate transferase 2 subunit G: 129271089.
- C22972 => Hexadecanoic acid + C22966. C22972 + H2O <=> C22966 + Hexadecanoic acid (R12687, EC 3.-.-.-). Catalysed by GPI inositol-deacylase: 129270525.
- C22966 => C22967. C22966 + H2O <=> C22967 + Unsaturated fatty acid (R13395, EC 3.1.1.-). Catalysed by post-GPI attachment to proteins factor 3: 129273981, 129275008.

Other genes on the map
- 129273500: glycosylphosphatidylinositol anchor attachment 1 protein-like [K05289]
- 129277722: GPI-anchor transamidase-like isoform X1 [K05290]
- 129277724: putative GPI-anchor transamidase isoform X1 [K05290]
- 129262374: GPI transamidase component PIG-S-like [K05291]
- 129277233: phosphatidylinositol glycan anchor biosynthesis class U protein-like [K05293]

Modules complete in this genome
- GPI-anchor remodeling (M00983)
